EMBL GEMs Hymenobacter roseosalivarius DSM 11622: Transport, extracellular
Organism: Hymenobacter roseosalivarius DSM 11622
42 reactions and 15 genes.
The model file names no subsystems; reactions are grouped by the subsystem or pathway that their identifiers have in BiGG, VMH, KEGG or MetaCyc, so a group may be only a fragment of its pathway.

1. Acetaldehyde reversible transport (ACALDt)
   Acetaldehyde [extracellular space] ⇌ Acetaldehyde [cytosol]
   Genes: none (spontaneous)

2. N-acetylneuraminate proton symport (ACNAMt2)
   N-Acetylneuraminate [extracellular space] + H+ [extracellular space] → N-Acetylneuraminate [cytosol] + H+ [cytosol]
   Genes: WP_084443839.1 or WP_084447600.1

3. 2 oxoglutarate reversible transport via symport (AKGt2r)
   2-Oxoglutarate [extracellular space] + H+ [extracellular space] ⇌ 2-Oxoglutarate [cytosol] + H+ [cytosol]
   Genes: WP_084447600.1

4. L arganine reversible transport via proton symport (ARGt2r)
   L-Arginine [extracellular space] + H+ [extracellular space] → L-Arginine [cytosol] + H+ [cytosol]
   Genes: WP_084447835.1

5. ARGtiDF (ARGt5r)
   L-Arginine [extracellular space] ⇌ L-Arginine [cytosol]
   Genes: WP_084444598.1

6. Benzoate transport (diffusion) (BZt)
   Benzoate [extracellular space] ⇌ Benzoate [cytosol]
   Genes: none (spontaneous)

7. Choline transport via proton symport (CHLt2)
   Choline [extracellular space] + H+ [extracellular space] ⇌ Choline [cytosol] + H+ [cytosol]

8. CO2 transporter via diffusion (CO2t)
   CO2 [extracellular space] ⇌ CO2 [cytosol]
   Genes: none (spontaneous)

9. Deoxyadenosine transport in via proton symport (DADNt2)
   Deoxyadenosine [extracellular space] + H+ [extracellular space] → Deoxyadenosine [cytosol] + H+ [cytosol]
   Genes: WP_084444101.1

10. Deoxycytidine transport in via proton symport (DCYTt2)
   Deoxycytidine [extracellular space] + H+ [extracellular space] → Deoxycytidine [cytosol] + H+ [cytosol]
   Genes: WP_084444101.1

11. Deoxyguanosine transport in via proton symport (DGSNt2)
   Deoxyguanosine [extracellular space] + H+ [extracellular space] → Deoxyguanosine [cytosol] + H+ [cytosol]
   Genes: WP_084444101.1

12. Deoxyinosine transport in via proton symport (DINSt2)
   Deoxyinosine [extracellular space] + H+ [extracellular space] → Deoxyinosine [cytosol] + H+ [cytosol]
   Genes: WP_084444101.1

13. Deoxyuridine transport in via proton symport (DURIt2)
   Deoxyuridine [extracellular space] + H+ [extracellular space] → Deoxyuridine [cytosol] + H+ [cytosol]
   Genes: WP_084444101.1

14. L-fucose transport via proton symport (FUCt)
   L-Fucose [extracellular space] + H+ [extracellular space] ⇌ L-Fucose [cytosol] + H+ [cytosol]
   Genes: WP_084444733.1

15. D-glucose transport in via proton symport (GLCt2)
   D-Glucose [extracellular space] + H+ [extracellular space] → D-Glucose [cytosol] + H+ [cytosol]
   Genes: WP_084447183.1

16. Glyceraldehyde facilitated diffusion (GLYALDt)
   D-Glyceraldehyde [extracellular space] ⇌ D-Glyceraldehyde [cytosol]
   Genes: WP_084446835.1

17. Glycerol transport via channel (GLYCt)
   Glycerol [cytosol] ⇌ Glycerol [extracellular space]
   Genes: WP_084446835.1

18. Guanosine transport in via proton symport (GSNt2)
   Guanosine [extracellular space] + H+ [extracellular space] → Guanosine [cytosol] + H+ [cytosol]
   Genes: WP_084444101.1

19. Glutathione transport (GTHRDt2)
   Reduced glutathione [extracellular space] → Reduced glutathione [cytosol]

20. H2O transport via diffusion (H2Ot)
   H2O [extracellular space] ⇌ H2O [cytosol]
   Genes: WP_084446835.1 (can also be spontaneous)

21. H2St
   Hydrogen sulfide [extracellular space] ⇌ Hydrogen sulfide [cytosol]
   Genes: none (spontaneous)

22. L-idonate transport via proton symport, reversible (IDONt2r), EC 3.6.3
   H+ [extracellular space] + L-Idonate [extracellular space] ⇌ H+ [cytosol] + L-Idonate [cytosol]
   Genes: WP_084446801.1

23. Potassium reversible transport  via proton symport (Kt2r)
   H+ [extracellular space] + Potassium [extracellular space] → H+ [cytosol] + Potassium [cytosol]
   Genes: WP_084443602.1

24. Lactose transport via proton symport (LCTSt)
   H+ [extracellular space] + Lactose [extracellular space] ⇌ H+ [cytosol] + Lactose [cytosol]

25. L lactate reversible transport via proton symport (L_LACt2r)
   H+ [extracellular space] + L-Lactate [extracellular space] ⇌ H+ [cytosol] + L-Lactate [cytosol]

26. LYStiDF (LYSt5r)
   L-Lysine [extracellular space] ⇌ L-Lysine [cytosol]
   Genes: WP_084444598.1

27. Maltotetraose transport via ABC system (MALTTTRabc), EC 3.6.3
   ATP [cytosol] + H2O [cytosol] + Maltotetraose [extracellular space] → ADP [cytosol] + H+ [cytosol] + Maltotetraose [cytosol] + Phosphate [cytosol]

28. Methanol diffusion (MEOHt2)
   Methanol [extracellular space] ⇌ Methanol [cytosol]

29. Sodium proton antiporter  HNA is 11 (NAt3_1)
   Sodium [cytosol] + H+ [extracellular space] → H+ [cytosol] + Sodium [extracellular space]
   Genes: WP_084445173.1

30. Ammonia reversible transport (NH4t)
   Ammonium [extracellular space] ⇌ Ammonium [cytosol]
   Genes: none (spontaneous)

31. NMN transport via NMN glycohydrolase (NMNt7), EC 3.2.2.14
   H2O [cytosol] + NMN [extracellular space] → H+ [cytosol] + Nicotinamide [cytosol] + Alpha-D-Ribose 5-phosphate [cytosol]

32. O2 transport  diffusion (O2t)
   O2 [extracellular space] ⇌ O2 [cytosol]
   Genes: none (spontaneous)

33. Phosphate reversible transport via symport (PIt2r)
   H+ [extracellular space] + Phosphate [extracellular space] ⇌ H+ [cytosol] + Phosphate [cytosol]
   Genes: WP_084443506.1

34. L proline reversible transport via proton symport (PROt2r)
   H+ [extracellular space] + L-Proline [extracellular space] ⇌ H+ [cytosol] + L-Proline [cytosol]
   Genes: WP_084444640.1

35. Pyridoxine transport via diffusion (PYDXNtr)
   Pyridoxine [extracellular space] ⇌ Pyridoxine [cytosol]

36. Succinate transport via proton symport (SUCCt2r)
   H+ [extracellular space] + Succinate [extracellular space] ⇌ H+ [cytosol] + Succinate [cytosol]
   Genes: WP_084447124.1

37. Thiamine transport in via proton symport (THMt2)
   H+ [extracellular space] + Thiamin [extracellular space] → H+ [cytosol] + Thiamin [cytosol]

38. Urea transport via facilitate diffusion (UREAt)
   Urea [extracellular space] ⇌ Urea [cytosol]
   Genes: WP_084446835.1

39. Uridine transport in via proton symport (URIt2)
   H+ [extracellular space] + Uridine [extracellular space] → H+ [cytosol] + Uridine [cytosol]
   Genes: WP_084444101.1

40. Xanthosine transport in via proton symport (XTSNt2)
   H+ [extracellular space] + Xanthosine [extracellular space] ⇌ H+ [cytosol] + Xanthosine [cytosol]
   Genes: WP_084444101.1

41. Ornithine transport via diffusion (ORNt)
   Ornithine [extracellular space] ⇌ Ornithine [cytosol]
   Genes: WP_084444598.1

42. Putrescine/ornithine antiporter (PTRCORNt7)
   Ornithine [cytosol] + Putrescine [extracellular space] ⇌ Putrescine [cytosol] + Ornithine [extracellular space]
   Genes: WP_084443643.1